Tricarboxylic acid cycle in Aquicoccus porphyridii

Class: Carbohydrate metabolism. Proteins placed by automatic annotation (unreviewed entries).

Sub-pathway: isocitrate from oxaloacetate
Step 1 of 2: citrate synthase (unknown stereospecificity) (EC 2.3.3.16); citrate (Si)-synthase (EC 2.3.3.1). Genes: FLO80_17400 (A0A5A9YZD9), FLO80_01485 (A0A5A9ZVA0)
  oxaloacetate + acetyl-CoA + H2O = citrate + CoA + H(+) [RHEA:16845]
Step 2 of 2: aconitate hydratase (EC 4.2.1.3); 2-methylisocitrate dehydratase (EC 4.2.1.99). Genes: acnA (FLO80_03695, A0A5A9ZTC9)
  citrate = D-threo-isocitrate [RHEA:10336]
  (2S,3R)-3-hydroxybutane-1,2,3-tricarboxylate = 2-methyl-cis-aconitate + H2O [RHEA:17941]

Sub-pathway: succinate from succinyl-CoA (ligase route)
Step 1 of 1: succinate--CoA ligase (ADP-forming) (EC 6.2.1.5); succinate--CoA ligase (GDP-forming) (EC 6.2.1.4). Genes: sucD (FLO80_15405, A0A5A9Z5I2)
  succinate + ATP + CoA = succinyl-CoA + ADP + phosphate [RHEA:17661]
  GTP + succinate + CoA = succinyl-CoA + GDP + phosphate [RHEA:22120]
Step 1 of 1: succinate--CoA ligase (ADP-forming) (EC 6.2.1.5); succinate--CoA ligase (GDP-forming) (EC 6.2.1.4); malate--CoA ligase (EC 6.2.1.9). Genes: sucC (FLO80_15415, A0A5A9Z5I4)
  succinate + ATP + CoA = succinyl-CoA + ADP + phosphate [RHEA:17661]
  GTP + succinate + CoA = succinyl-CoA + GDP + phosphate [RHEA:22120]
  (S)-malate + ATP + CoA = (S)-malyl-CoA + ADP + phosphate [RHEA:26193]

Sub-pathway: fumarate from succinate (eukaryal route)
Step 1 of 1: succinate dehydrogenase (EC 1.3.5.1). Genes: FLO80_15470 (A0A5A9Z5N6), FLO80_15460 (A0A5A9Z5R9)
  a quinone + succinate = fumarate + a quinol [RHEA:40523]

Sub-pathway: (S)-malate from fumarate
Step 1 of 1: fumarate hydratase (EC 4.2.1.2). Genes: fumC (FLO80_07170, A0A5A9ZHC1)
  (S)-malate = fumarate + H2O [RHEA:12460]

Not placed at a step:
Other members. Genes: sdhD (FLO80_15455, A0A5A9Z5J2), FLO80_12670 (A0A5A9Z9W9)
